Pathway: Carbapenem biosynthesis - Nocardioides seonyuensis
KEGG pathway nsn00332
Organism: Nocardioides seonyuensis (Prokaryotes > Bacteria > Actinomycetota > Nocardioides)
Genes are placed on KEGG's reference pathway by orthology. The organism may not use every step.
Only part of this genome's gene assignments is listed here.
Class: Metabolism > Biosynthesis of other secondary metabolites

[Reactions]
- L-Glutamate => L-Glutamyl 5-phosphate. ATP + L-Glutamate <=> ADP + L-Glutamyl 5-phosphate (R00239, EC 2.7.2.11). Catalysed by glutamate 5-kinase: EXE58_01600.
- L-Glutamyl 5-phosphate => L-Glutamate 5-semialdehyde. L-Glutamate 5-semialdehyde + Orthophosphate + NADP+ <=> L-Glutamyl 5-phosphate + NADPH + H+ (R03313, EC 1.2.1.41). Catalysed by glutamate-5-semialdehyde dehydrogenase: EXE58_14520.
